# KEGG_DNA_MISMATCH_REPAIR_PROTEIN_MSH2

Organism: Populus trichocarpa
Source: PlantGSEA

DNA mismatch repair protein MSH2

Genes (1):
Potri.012G060000
